Phytohormone action > ethylene > perception and signal transduction > EIN2-stabilizing factor (MHZ3)
Triticum dicoccoides, MapMan bin assignment (PLAZA 5.0)

Identifier: 11.5.2.7
Parent bin: Phytohormone action > ethylene > perception and signal transduction

Genes assigned to this bin (2):
- TRIDC4AG065860
- TRIDC7AG004560
